Leukotriene B4 biosynthesis in Thryothorus ludovicianus

Class: Lipid metabolism. Proteins placed by automatic annotation (unreviewed entries).

Member: leukotriene-A4 hydrolase (EC 3.3.2.6). Genes: Lta4h (THRLUD_R12732, A0A7K7YBP2)
  leukotriene A4 + H2O = leukotriene B4 [RHEA:22324]
